Organism: Vibrio vulnificus CMCP6. Proteins placed by automatic annotation (unreviewed entries).

Sub-pathway: 7,8-diaminononanoate from 8-amino-7-oxononanoate (SAM route)
Step 1 of 1: adenosylmethionine--8-amino-7-oxononanoate transaminase (EC 2.6.1.62). Genes: bioA (VV1_2944, A0A3Q0L6X6)
  (8S)-8-amino-7-oxononanoate + S-adenosyl-L-methionine = S-adenosyl-4-methylsulfanyl-2-oxobutanoate + (7R,8S)-7,8-diammoniononanoate [RHEA:16861]

Not placed at a step:
Member: malonyl-[acyl-carrier protein] O-methyltransferase (EC 2.1.1.197). Genes: bioC (VV1_2941, A0A3Q0L6X9)
  malonyl-[ACP] + S-adenosyl-L-methionine = malonyl-[ACP] methyl ester + S-adenosyl-L-homocysteine [RHEA:17105]

Pathway: biotin biosynthesis (cofactor biosynthesis) in Vibrio vulnificus CMCP6.
